One subsystem of AGORA2 Odoribacter splanchnicus ERR2230125, a genome-scale metabolic model of Odoribacter splanchnicus ERR2230125, version 2.01: 11 reactions and 10 genes.
Reactions are grouped by the subsystem they have in other AGORA2 strains.

1. adenylsuccinate lyase, EC 4.3.2.2
   N6-(1,2-Dicarboxyethyl)-AMP <=> AMP + Fumarate  (cytoplasm)
   Genes: ERR2230125.contigs.RAST.CDS.2787

2. adenylosuccinate lyase, EC 4.3.2.2
   (S)-2-[5-Amino-1-(5-phospho-D-ribosyl)imidazole-4-carboxamido]succinate <=> 5-Amino-1-(5-Phospho-D-ribosyl)imidazole-4-carboxamide + Fumarate  (cytoplasm)
   Genes: ERR2230125.contigs.RAST.CDS.2787

3. Phosphoribosylaminoimidazolecarboxamide Formyltransferase, EC 2.1.2.3
   10-Formyltetrahydrofolate + 5-Amino-1-(5-Phospho-D-ribosyl)imidazole-4-carboxamide <=> 5-Formamido-1-(5-phospho-D-ribosyl)imidazole-4-carboxamide + 5,6,7,8-Tetrahydrofolate  (cytoplasm)
   Genes: ERR2230125.contigs.RAST.CDS.2932 and ERR2230125.contigs.RAST.CDS.2932

4. IMP Cyclohydrolase, EC 2.1.2.3, 3.5.4.10
   Water + IMP <=> 5-Formamido-1-(5-phospho-D-ribosyl)imidazole-4-carboxamide  (cytoplasm)
   Genes: ERR2230125.contigs.RAST.CDS.2932 and ERR2230125.contigs.RAST.CDS.2932

5. Glutamine Phosphoribosyldiphosphate Amidotransferase, EC 2.4.2.14
   L-glutamine + Water + 5-Phospho-alpha-D-ribose 1-diphosphate => L-glutamate + Diphosphate + 5-Phospho-beta-D-ribosylamine  (cytoplasm)
   Genes: ERR2230125.contigs.RAST.CDS.3084 or ERR2230125.contigs.RAST.CDS.1262

6. phosphoribosylglycinamide synthetase, EC 6.3.4.13
   ATP + Glycine + 5-Phospho-beta-D-ribosylamine => ADP + N1-(5-Phospho-D-ribosyl)glycinamide + proton + hydrogenphosphate  (cytoplasm)
   Genes: ERR2230125.contigs.RAST.CDS.3413

7. phosphoribosylglycinamide formyltransferase, irreversible, EC 2.1.2.2
   10-Formyltetrahydrofolate + N1-(5-Phospho-D-ribosyl)glycinamide => N2-Formyl-N1-(5-phospho-D-ribosyl)glycinamide + proton + 5,6,7,8-Tetrahydrofolate  (cytoplasm)
   Genes: ERR2230125.contigs.RAST.CDS.640

8. Phosphoribosylformylglycinamidine Synthase, EC 6.3.5.3
   ATP + N2-Formyl-N1-(5-phospho-D-ribosyl)glycinamide + L-glutamine + Water => ADP + 2-(Formamido)-N1-(5-phospho-D-ribosyl)acetamidine + L-glutamate + proton + hydrogenphosphate  (cytoplasm)
   Genes: ERR2230125.contigs.RAST.CDS.2369 and ERR2230125.contigs.RAST.CDS.2369 and unknown gene

9. phosphoribosylaminoimidazole synthase, EC 6.3.3.1
   ATP + 2-(Formamido)-N1-(5-phospho-D-ribosyl)acetamidine => ADP + 5-amino-1-(5-phospho-D-ribosyl)imidazole + 2 proton + hydrogenphosphate  (cytoplasm)
   Genes: ERR2230125.contigs.RAST.CDS.2609

10. Phosphoribosylaminoimidazole carboxylase, EC 4.1.1.21
   5-amino-1-(5-phospho-D-ribosyl)imidazole + ATP + Bicarbonate => 5-amino-1-(5-phospho-D-ribosyl)imidazole-4-carboxylate + ADP + proton + hydrogenphosphate  (cytoplasm)
   Genes: ERR2230125.contigs.RAST.CDS.339 and unknown gene

11. phosphoribosylaminoimidazolesuccinocarboxamide synthase, EC 6.3.2.6
   5-amino-1-(5-phospho-D-ribosyl)imidazole-4-carboxylate + L-aspartate + ATP => (S)-2-[5-Amino-1-(5-phospho-D-ribosyl)imidazole-4-carboxamido]succinate + ADP + proton + hydrogenphosphate  (cytoplasm)
   Genes: ERR2230125.contigs.RAST.CDS.1818

Genes: ERR2230125.contigs.RAST.CDS.2787, ERR2230125.contigs.RAST.CDS.2932, ERR2230125.contigs.RAST.CDS.339, ERR2230125.contigs.RAST.CDS.640, ERR2230125.contigs.RAST.CDS.3084, ERR2230125.contigs.RAST.CDS.1262, ERR2230125.contigs.RAST.CDS.3413, ERR2230125.contigs.RAST.CDS.2609, ERR2230125.contigs.RAST.CDS.1818, ERR2230125.contigs.RAST.CDS.2369

Subsystem: Purine synthesis